Pyridoxal 5'-phosphate biosynthesis in Paenarthrobacter nitroguajacolicus

Class: Cofactor biosynthesis. Proteins placed by automatic annotation (unreviewed entries).

Member: pyridoxal 5'-phosphate synthase (glutamine hydrolyzing) (EC 4.3.3.6); glutaminase (EC 3.5.1.2). Genes: pdxT (FQP90_03880, A0A558HBN0)
  aldehydo-D-ribose 5-phosphate + D-glyceraldehyde 3-phosphate + L-glutamine = pyridoxal 5'-phosphate + L-glutamate + phosphate + 3 H2O + H(+) [RHEA:31507]
  L-glutamine + H2O = L-glutamate + NH4(+) [RHEA:15889]
